L-threonine degradation via oxydo-reductase pathway in Brumimicrobium salinarum

Class: Amino-acid degradation. Proteins placed by automatic annotation (unreviewed entries).

Sub-pathway: glycine from L-threonine
Step 2 of 2: glycine C-acetyltransferase (EC 2.3.1.29). Genes: kbl (CW751_13065, A0A2I0QZZ1)
  glycine + acetyl-CoA = (2S)-2-amino-3-oxobutanoate + CoA [RHEA:20736]
